Organism: Aurantiacibacter rhizosphaerae. Proteins placed by automatic annotation (unreviewed entries).

Member: enoyl-[acyl-carrier-protein] reductase (NADH) (EC 1.3.1.9). Genes: fabI (GRF63_00085, A0A844X918)
  a 2,3-saturated acyl-[ACP] + NAD(+) = a (2E)-enoyl-[ACP] + NADH + H(+) [RHEA:10240]
Member: beta-ketoacyl-[acyl-carrier-protein] synthase III (EC 2.3.1.180). Genes: fabH (GRF63_16105, A0A844XI81)
  malonyl-[ACP] + acetyl-CoA + H(+) = 3-oxobutanoyl-[ACP] + CO2 + CoA [RHEA:12080]
Member: 3-oxoacyl-[acyl-carrier-protein] reductase (EC 1.1.1.100). Genes: fabG (GRF63_10060, A0A844XES3)
  a (3R)-hydroxyacyl-[ACP] + NADP(+) = a 3-oxoacyl-[ACP] + NADPH + H(+) [RHEA:17397]
Member: beta-ketoacyl-[acyl-carrier-protein] synthase I (EC 2.3.1.41); beta-ketoacyl-[acyl-carrier-protein] synthase II (EC 2.3.1.179). Genes: fabF (GRF63_15540, A0A844XFQ8)
  a fatty acyl-[ACP] + malonyl-[ACP] + H(+) = a 3-oxoacyl-[ACP] + holo-[ACP] + CO2 [RHEA:22836]
  (9Z)-hexadecenoyl-[ACP] + malonyl-[ACP] + H(+) = 3-oxo-(11Z)-octadecenoyl-[ACP] + holo-[ACP] + CO2 [RHEA:55040]
Other members. Genes: GRF63_04445 (A0A844XBI9), GRF63_11875 (A0A844XFT0), accB (GRF63_15960, A0A844XHB1), acpP (GRF63_15545, A0A844XIE6)

Pathway: fatty acid biosynthesis (lipid metabolism) in Aurantiacibacter rhizosphaerae.
